# Tryptophan metabolism - Fictibacillus enclensis
KEGG pathway fec00380
Organism: Fictibacillus enclensis (Prokaryotes > Bacteria > Bacilli > Fictibacillus)
Genes are placed on KEGG's reference pathway by orthology. The organism may not use every step.
Only part of this genome's gene assignments is listed here.
Class: Metabolism > Amino acid metabolism

Reactions
L-Tryptophan => L-Formylkynurenine. L-Tryptophan + Oxygen <=> L-Formylkynurenine (R00678, EC 1.13.11.11). Catalysed by tryptophan 2,3-dioxygenase: kynA (QNH15_22255).
L-Formylkynurenine => L-Kynurenine. L-Formylkynurenine + H2O <=> Formate + L-Kynurenine (R01959, EC 3.5.1.9). Catalysed by arylformamidase: kynB (QNH15_19020).
3-Hydroxy-L-kynurenine => 3-Hydroxyanthranilate. 3-Hydroxy-L-kynurenine + H2O <=> 3-Hydroxyanthranilate + L-Alanine (R02668, EC 3.7.1.3). Catalysed by kynureninase: kynU (QNH15_19025).
Indole-3-acetaldehyde => Indole-3-acetate. Indole-3-acetaldehyde + NAD+ + H2O <=> Indole-3-acetate + NADH + H+ (R02678, EC 1.2.1.3). Catalysed by aldehyde dehydrogenase (NAD+): QNH15_03740, QNH15_04900, QNH15_22700.
(Indol-3-yl)acetamide => Indole-3-acetate. (Indol-3-yl)acetamide + H2O <=> Indole-3-acetate + Ammonia (R03096, EC 3.5.1.4). Catalysed by amidase: QNH15_02880.
L-Formylkynurenine => Formylanthranilate. L-Formylkynurenine + H2O <=> Formylanthranilate + L-Alanine (R03936, EC 3.7.1.3). Catalysed by kynureninase: kynU.
Formylanthranilate => Anthranilate. Formylanthranilate + H2O <=> Formate + Anthranilate (R00988, EC 3.5.1.9). Catalysed by arylformamidase: kynB.
L-Kynurenine => Anthranilate. L-Kynurenine + H2O <=> Anthranilate + L-Alanine (R00987, EC 3.7.1.3). Catalysed by kynureninase: kynU.
2-Oxoadipate => Glutaryl-CoA. 2-Oxoadipate + CoA + NAD+ <=> Glutaryl-CoA + CO2 + NADH + H+ (R01933, EC 1.2.1.-). Catalysed by dihydrolipoyl dehydrogenase: lpdA (QNH15_05260), lpdA (QNH15_10330), lpdA (QNH15_13675), lpdA (QNH15_14950); 2-oxoglutarate dehydrogenase E2 component (dihydrolipoamide succinyltransferase): odhB (QNH15_12720).
Acetoacetyl-CoA => Acetyl-CoA. 2 Acetyl-CoA <=> CoA + Acetoacetyl-CoA (R00238, EC 2.3.1.9). Catalysed by acetyl-CoA C-acetyltransferase: QNH15_01695, QNH15_13865, QNH15_14775, QNH15_18270, QNH15_25295.
5-Hydroxy-N-formylkynurenine => 5-Hydroxykynurenine. 5-Hydroxy-N-formylkynurenine + H2O <=> 5-Hydroxykynurenine + Formate (R04911, EC 3.5.1.9). Catalysed by arylformamidase: kynB.
5-Hydroxyindoleacetaldehyde => 5-Hydroxyindoleacetate. 5-Hydroxyindoleacetaldehyde + NAD+ + H2O <=> 5-Hydroxyindoleacetate + H+ + NADH (R04903, EC 1.2.1.3). Catalysed by aldehyde dehydrogenase (NAD+): QNH15_03740, QNH15_04900, QNH15_22700.
